Pentose and glucuronate interconversions - Aspergillus puulaauensis
KEGG pathway apuu00040
Organism: Aspergillus puulaauensis (Eukaryotes > Fungi > Ascomycetes > Eurotiomycetes)
The steps and any description are KEGG's general ones. This genome's genes are matched to them by orthology.
Class: Metabolism > Carbohydrate metabolism

Galacturonate degradation, fungi, galacturonate => glycerol (module M00630, complete in this genome):
1) D-Galacturonate => L-Galactonate. L-Galactonate + NADP+ <=> D-Galacturonate + NADPH + H+ (R07676, EC 1.1.1.365). Catalysed by D-galacturonate reductase: GAR1_1 (APUU_11031S).
2) L-Galactonate => 2-Dehydro-3-deoxy-L-galactonate. L-Galactonate <=> 2-Dehydro-3-deoxy-L-galactonate + H2O (R10532, EC 4.2.1.146). Catalysed by L-galactonate dehydratase: LGD1 (APUU_11124A).
3) 2-Dehydro-3-deoxy-L-galactonate => L-Glyceraldehyde. 2-Dehydro-3-deoxy-L-galactonate <=> Pyruvate + L-Glyceraldehyde (R10550, EC 4.1.2.54). Catalysed by L-threo-3-deoxy-hexylosonate aldolase: APUU_30710A.
4) L-Glyceraldehyde => Glycerol. L-Glyceraldehyde + NADPH + H+ <=> Glycerol + NADP+ (R10563, EC 1.1.1.372). Catalysed by L-glyceraldehyde reductase: GLD1 (APUU_20887S).

Pectin degradation (module M00081, complete in this genome):
1) Pectin => Pectate. Pectin + n H2O <=> n Methanol + Pectate (R02362, EC 3.1.1.11). Catalysed by pectinesterase: APUU_20162S.
2) Pectate => Digalacturonate. Pectate + H2O <=> Digalacturonate + Pectate (R02360, EC 3.2.1.15). Catalysed by polygalacturonase: APUU_10595A, APUU_11066A.
3) Digalacturonate => D-Galacturonate. Digalacturonate + H2O <=> 2 D-Galacturonate (R07413, EC 3.2.1.67). Catalysed by galacturan 1,4-alpha-galacturonidase: APUU_10362S, PGAX1 (APUU_10572A), APUU_21875S, PGAX2 (APUU_22142A), APUU_60781A.

Glucuronate pathway (uronate pathway) (module M00014, partly present):
1) UDP-glucose <=> UDP-glucuronate. UDP-glucose + H2O + 2 NAD+ <=> UDP-glucuronate + 2 NADH + 2 H+ (R00286, EC 1.1.1.22). Catalysed by UDPglucose 6-dehydrogenase: APUU_31664A.
2) UDP-glucuronate <=> beta-D-Glucuronoside. Reaction R01383. No gene is listed for this step.
3) beta-D-Glucuronoside => D-Glucuronate. H2O + beta-D-Glucuronoside <=> D-Glucuronate + Alcohol (R01478, EC 3.2.1.31). Catalysed by beta-glucuronidase: APUU_10176S, APUU_40829A.
4) D-Glucuronate <=> L-Gulonate. L-Gulonate + NADP+ <=> D-Glucuronate + NADPH + H+ (R01481, EC 1.1.1.2). Catalysed by alcohol dehydrogenase (NADP+): APUU_21185A, APUU_30497A, APUU_30709A, APUU_51535A, APUU_60130A, APUU_60797A.
5) L-Gulonate <=> 3-Dehydro-L-gulonate. Reaction R02640. No gene is listed for this step.
6) 3-Dehydro-L-gulonate <=> L-Xylulose. 3-Dehydro-L-gulonate <=> L-Xylulose + CO2 (R01905, EC 4.1.1.34). Catalysed by dehydro-L-gulonate decarboxylase: APUU_60126S.
7) L-Xylulose <=> Xylitol. Xylitol + NADP+ <=> L-Xylulose + NADPH + H+ (R01904, EC 1.1.1.10). Catalysed by L-xylulose reductase: APUU_50065A, APUU_50471A; L-xylulose reductase: SOU1 (APUU_12355S).
8) Xylitol <=> D-Xylulose. Xylitol + NAD+ <=> D-Xylulose + NADH + H+ (R01896, EC 1.1.1.14, 1.1.1.9). Catalysed by L-iditol 2-dehydrogenase: APUU_11224S, APUU_60783A; D-xylulose reductase: APUU_31523S, APUU_40899A, APUU_50400S, APUU_60918S.
9) D-Xylulose <=> D-Xylulose 5-phosphate. ATP + D-Xylulose <=> ADP + D-Xylulose 5-phosphate (R01639, EC 2.7.1.17). Catalysed by xylulokinase: APUU_70357A.

Further reactions:
  D-Glucose 1-phosphate => UDP-glucose. UTP + D-Glucose 1-phosphate <=> Diphosphate + UDP-glucose (R00289, EC 2.7.7.9). Catalysed by UTP--glucose-1-phosphate uridylyltransferase: UGP1 (APUU_31616A).
  Xylitol <=> D-Xylose. Xylitol + NADP+ <=> D-Xylose + NADPH + H+ (R01431, EC 1.1.1.307, 1.1.1.431). Catalysed by D-xylose reductase: XYL1 (APUU_11638A); D-xylose/L-arabinose reductase (NADPH): APUU_10973S, APUU_60796S, APUU_60916A.
  D-Xylonate <=> 2-Dehydro-3-deoxy-D-xylonate. D-Xylonate <=> 2-Dehydro-3-deoxy-D-xylonate + H2O (R02429, EC 4.2.1.82). Catalysed by xylonate dehydratase: APUU_20414A.
  D-Xylose => D-Xylonolactone. D-Xylose + NADP+ <=> D-Xylonolactone + NADPH + H+ (R01430, EC 1.1.1.179). Catalysed by D-xylose 1-dehydrogenase (NADP+, D-xylono-1,5-lactone-forming): APUU_10214S, APUU_41239S.
  D-Xylose => Xylitol. Xylitol + NAD+ <=> D-Xylose + NADH + H+ (R09477, EC 1.1.1.307, 1.1.1.430). Catalysed by D-xylose reductase: XYL1.
  Pectate => D-Galacturonate. Pectate + H2O <=> D-Galacturonate + Pectate (R01982, EC 3.2.1.15, 3.2.1.67). Catalysed by polygalacturonase: APUU_10595A, APUU_11066A; galacturan 1,4-alpha-galacturonidase: APUU_10362S, PGAX1, APUU_21875S, PGAX2, APUU_60781A.
  Pectate => 4-(4-Deoxy-alpha-D-gluc-4-enuronosyl)-D-galacturonate. Pectate <=> 4-(4-Deoxy-alpha-D-gluc-4-enuronosyl)-D-galacturonate + Pectate (R02361, EC 4.2.2.2). Catalysed by pectate lyase: APUU_61247S, APUU_80267A; pectate lyase: APUU_21976S, APUU_30190A, APUU_51032S, APUU_70148A.
  2-Dehydro-3-deoxy-D-gluconate <=> (4S)-4,6-Dihydroxy-2,5-dioxohexanoate. 2-Dehydro-3-deoxy-D-gluconate + NAD+ <=> (4S)-4,6-Dihydroxy-2,5-dioxohexanoate + NADH + H+ (R01542, EC 1.1.1.127). Catalysed by 2-dehydro-3-deoxy-D-gluconate 5-dehydrogenase: APUU_21502S, APUU_40491A, APUU_41397S, APUU_51543A, APUU_70160A.
  D-Ribulose 5-phosphate <=> D-Xylulose 5-phosphate (R01529, EC 5.1.3.1). Catalysed by ribulose-phosphate 3-epimerase: RPE1 (APUU_80361S).
  D-Ribulose <=> D-Ribulose 5-phosphate. ATP + D-Ribulose <=> ADP + D-Ribulose 5-phosphate (R01526, EC 2.7.1.47). Catalysed by D-ribulokinase: APUU_80646S.
  L-Arabitol <=> L-Arabinose. L-Arabitol + NADP+ <=> L-Arabinose + NADPH + H+ (R01759, EC 1.1.1.-). Catalysed by D-xylose/L-arabinose reductase (NADPH): APUU_10973S, APUU_60796S, APUU_60916A.
  L-Arabitol <=> L-Xylulose. L-Arabitol + NAD+ <=> L-Xylulose + NADH + H+ (R01903, EC 1.1.1.12). Catalysed by L-arabinitol 4-dehydrogenase: LAD1 (APUU_50854S), APUU_61015A, APUU_70509S.
  D-Arabitol <=> D-Xylulose. D-Arabitol + NADP+ <=> D-Xylulose + NADPH + H+ (R07143, EC 1.1.1.287). Catalysed by D-arabinitol dehydrogenase (NADP+): APUU_11613S, APUU_21187S.
  D-Arabitol <=> D-Ribulose. D-Arabitol + NADP+ <=> D-Ribulose + NADPH + H+ (R07144, EC 1.1.1.287). Catalysed by D-arabinitol dehydrogenase (NADP+): APUU_11613S, APUU_21187S.

Modules complete in this genome:
  Galacturonate degradation, fungi, galacturonate => glycerol (M00630)
  Pectin degradation (M00081)
